Organism: Lotus japonicus
Source: MapMan bin assignment (MapMan store resource 543)

Genes assigned to this bin (1):
- lotjagi1g1v0433800

MapMan bin: Lipid metabolism > fatty acid metabolism > fatty acid degradation > alternative beta-oxidation > monofunctional enoyl-CoA hydratase
Identifier: 5.1.9.3.1
Parent bin: Lipid metabolism > fatty acid metabolism > fatty acid degradation > alternative beta-oxidation
